Streptomycin biosynthesis - Luteimonas sp. JM171
KEGG pathway luj00521
Organism: Luteimonas sp. JM171 (Prokaryotes > Bacteria > other Gammaproteobacteria > Luteimonas)
Genes are placed on KEGG's reference pathway by orthology. The organism may not use every step.
Only part of this genome's gene assignments is listed here.
Class: Metabolism > Biosynthesis of other secondary metabolites

Streptomycin is an aminocyclitol-aminoglycoside antibiotic produced by Streptomyces griseus. Streptomycin consists of aminocyclitol (streptidine), 6-deoxyhexose (streptose), and N-methyl-L-glucosamine moieties, which are formed by independent biosynthetic pathways. All of the moieties are derived from D-glucose. The streptidine moiety is synthesized via myo-inositol, which is then oxidized at C-1 and transaminated to give scyllo-inosamine. After phosphorylation, the compound is transamidinated by arginine. The same procedure is repeated at the C-3 position. The streptose moiety is made from D-glucose via a dTDP-glucose pathway. The exact biosynthetic route for the N-methyl-L-glucosamine moiety is unknown, though the biosynthetic gene cluster have been proposed.

## Reactions
- dTDP-glucose => dTDP-4-oxo-6-deoxy-D-glucose. dTDP-glucose <=> dTDP-4-oxo-6-deoxy-D-glucose + H2O (R06513, EC 4.2.1.46). Catalysed by dTDP-glucose 4,6-dehydratase: BGP89_07100.

## Modules complete in this genome
- dTDP-L-Rha biosynthesis, Glc-1P => dTDP-L-Rha (M00793)
